# D-Amino acid metabolism - Chlamydia poikilotherma
KEGG pathway chla00470
Organism: Chlamydia poikilotherma (Prokaryotes > Bacteria > Chlamydiota > Chlamydia)
Projected from a reference pathway through KEGG orthologs, so not all of it need apply to this organism.
Class: Metabolism > Metabolism of other amino acids

[Reactions]
- D-Alanine => D-Alanyl-D-alanine. ATP + 2 D-Alanine <=> ADP + Orthophosphate + D-Alanyl-D-alanine (R01150, EC 6.3.2.4). Catalysed by D-alanine-D-alanine ligase: murC (C834K_0883).
- D-Glutamate => UDP-N-acetylmuramoyl-L-alanyl-D-glutamate. ATP + UDP-N-acetylmuramoyl-L-alanine + D-Glutamate <=> ADP + Orthophosphate + UDP-N-acetylmuramoyl-L-alanyl-D-glutamate (R02783, EC 6.3.2.9). Catalysed by UDP-N-acetylmuramoylalanine--D-glutamate ligase: murD (C834K_0887).
- LL-2,6-Diaminoheptanedioate <=> meso-2,6-Diaminoheptanedioate (R02735, EC 5.1.1.7). Catalysed by diaminopimelate epimerase: dapF (C834K_0245).
